# Nutf2
Organism: Rattus norvegicus (translated from human by orthology)
Identifier: P61972
Protein name: Nuclear transport factor 2

Regulation collected from pathway and interaction resources:
- Signalling regulators without a cited paper, each activates Nutf2: Rangap1 [Wang]
- Binding partners, no direction known: Kpnb1 [HINT, Wang; PMID 35271311, 9102465]; Luc7l2 [HPRD, SPIKE; PMID 16169070]; Nup54 [HINT, HPRD, HuRI; PMID 8707840]; Nutf2 [DIP, HINT, IntAct; PMID 19098896, 12065398, 25416956]; Ran [BioGRID, DIP, HINT, HPRD, IntAct, Lit-BM-17, SPIKE, Wang; PMID 9533885, 19098896, 10228171, 10679025, 15522285, 24855949, 33961781, 35271311, 8757804, 9368653, 9822603, 25416956, 20805321, 16189514]